Organism: Hordeum vulgare
Source: MapMan bin assignment (PLAZA 5.0)

Genes assigned to this bin (2):
- Horvu_MOREX_4H01G163800
- Horvu_MOREX_5H01G257500

MapMan bin: RNA processing > mRNA silencing > miRNA pathway > DCL1-HYL1 miRNA biogenesis complex > component HYL1
Identifier: 16.9.2.1.2
Parent bin: RNA processing > mRNA silencing > miRNA pathway > DCL1-HYL1 miRNA biogenesis complex
